A KEGG organism pathway
Organism: Thiomonas arsenitoxydans (Prokaryotes > Bacteria > Betaproteobacteria > Thiomonas)
Derived from the reference map by orthology, which does not show that the pathway is active here.

[Reactions]
  L-Methionine => S-Adenosyl-L-methionine. Orthophosphate + Diphosphate + S-Adenosyl-L-methionine <=> ATP + L-Methionine + H2O (R00177, EC 2.5.1.6). Catalysed by S-adenosylmethionine synthetase: metK (THI_2573).
  3-Dehydroshikimate => 3,5-Dehydroshikimate. 3-Dehydroshikimate + NADP+ <=> 3,5-Dehydroshikimate + NADPH + H+ (R12885, EC 1.1.1.25). Catalysed by shikimate dehydrogenase: aroE (THI_2933).

This pathway is Biosynthesis of various plant secondary metabolites - Thiomonas arsenitoxydans.
KEGG pathway thi00999
Class: Metabolism > Biosynthesis of other secondary metabolites
